Organism: Rattus norvegicus (translated from human by orthology)
Evidence: text mining, prediction, high-throughput screens or automatic expansion of pathway diagrams; not curated as such by hand

Text-mined or predicted regulation:
1. Transcription factors without a cited paper, each regulates transcription of [this gene product]: A6HJD2, A6JMJ5, Taf1 [ENCODE-proximal]

Target: Rpl17
Identifier: P24049
Protein name: Large ribosomal subunit protein uL22